Receptor: mc2r
Organism: Danio rerio

Ligands in cell-cell communication lists:
pomca: listed by CellChatDB, ConnectomeDB2025; MELANOCORTIN signalling; secreted signaling; KEGG: mmu04080; inferred from the human pair; PMID 12213892
asip1: listed by ConnectomeDB2025; inferred from the human pair; PMID 9058374
pomcb: listed by CellChatDB; MELANOCORTIN signalling; secreted signaling; KEGG: mmu04080